A KEGG organism pathway
Organism: Fructilactobacillus lindneri (Prokaryotes > Bacteria > Bacilli > Fructilactobacillus)
Genes are placed on KEGG's reference pathway by orthology. The organism may not use every step.

Reactions
- trans-3-Chloro-2-propene-1-ol => trans-3-Chloroallyl aldehyde. trans-3-Chloro-2-propene-1-ol + NAD+ <=> trans-3-Chloroallyl aldehyde + NADH + H+ (R05233, EC 1.1.1.1). Catalysed by acetaldehyde dehydrogenase / alcohol dehydrogenase: AYR59_03405; alcohol dehydrogenase, propanol-preferring: AYR59_03400.
- cis-3-Chloro-2-propene-1-ol => cis-3-Chloroallyl aldehyde. cis-3-Chloro-2-propene-1-ol + NAD+ <=> cis-3-Chloroallyl aldehyde + NADH + H+ (R05234, EC 1.1.1.1). Catalysed by acetaldehyde dehydrogenase / alcohol dehydrogenase: AYR59_03405; alcohol dehydrogenase, propanol-preferring: AYR59_03400.

Name of this pathway: Chloroalkane and chloroalkene degradation - Fructilactobacillus lindneri
KEGG pathway lle00625
Class: Metabolism > Xenobiotics biodegradation and metabolism
